Chlorophyll a biosynthesis II

Organism: Aegilops tauschii
Source: Plant Reactome R-ATA-1119605; GO: chlorophyll biosynthetic process (GO:0015995)

Inferred computationally, by protein orthology, from the curated rice pathway; names of forms and residue numbers follow that pathway's proteins.

Part of: Cofactor biosyntheses

Steps in order:

Step 1. geranylgeranyl-chlorophyll a+NADPH->dihydrogeranylgeranyl-chlorophyll a+NADP+
geranylgeranyl-chlorophyll a + NADPH → dihydrogeranylgeranyl-chlorophyll a + NADP+
Takes place in: plastid stroma
Enzyme or catalyst: LOC109757451
Leads to: step 2

Step 2. dihydrogeranylgeranyl-chlorophyll a+NADPH->tetrahydrogeranylgeranyl-chlorophyll a+NADP+
dihydrogeranylgeranyl-chlorophyll a + NADPH → tetrahydrogeranylgeranyl-chlorophyll a + NADP+
Takes place in: plastid stroma
Enzyme or catalyst: LOC109757451
Leads to: step 3

Step 3. tetrahydrogeranylgeranyl-chlorophyll a+NADPH->chlorophyll a+NADP+
tetrahydrogeranylgeranyl-chlorophyll a + NADPH → chlorophyll a + NADP+
Takes place in: plastid stroma
Enzyme or catalyst: LOC109757451

Genes (1): LOC109757451